One subsystem of AGORA2 Numidum massiliense mt3, a genome-scale metabolic model of Numidum massiliense mt3, version 2.01: 9 reactions and 10 genes.
Reactions are grouped by the subsystem they have in other AGORA2 strains.

reaction | equation | compartment | EC | gene rule | PMID
3-Hydroxyphenylacetate,NADH:oxygen oxidoreductase (3-hydroxylating) | 3-Hydroxyphenylacetate + proton + Nicotinamide adenine dinucleotide - reduced + O2 → (3,4-dihydroxyphenyl)acetate + Water + Nicotinamide adenine dinucleotide | cytoplasm | 1.14.13.3 | BN1247_RS10370 | -
3,4-dihydroxyphenylacetate 2,3-dioxygenase | (3,4-dihydroxyphenyl)acetate + O2 → 5-Carboxymethyl-2-hydroxymuconate semialdehyde + proton | cytoplasm | 1.13.11.15 | BN1247_RS10365 | -
4 carboxy 2 hydroxymuconate 6 semialdehyde dehydrogenase | 5-Carboxymethyl-2-hydroxymuconate semialdehyde + Water + Nicotinamide adenine dinucleotide → 5-Carboxymethyl-2-hydroxymuconate + 2 proton + Nicotinamide adenine dinucleotide - reduced | cytoplasm | 1.1.1.312 | BN1247_RS10375 | -
4-hydroxyphenylacetate,nadh[c]:oxygen oxidoreductase (3-hydroxylating) | 4-hydroxyphenylacetate + proton + Nicotinamide adenine dinucleotide - reduced + O2 → (3,4-dihydroxyphenyl)acetate + Water + Nicotinamide adenine dinucleotide | cytoplasm | 1.14.13.3 | BN1247_RS10370 | -
5 carboxy 2 oxohept 3 enedioate decarboxylation | 5-Carboxy-2-oxohept-3-enedioate + proton → 2-Hydroxyhepta-2-4-dienedioate + Carbon dioxide | cytoplasm | 4.1.1.68 | BN1247_RS10380 | -
2-hydroxyhepta-2,4-diene-1,7-dioate isomerase | 2-Hydroxyhepta-2-4-dienedioate ⇌ 2-Oxohept-3-ene-1,7-dioate | cytoplasm | 4.1.1.68 | BN1247_RS10380 | -
prephenate dehydrogenase | Nicotinamide adenine dinucleotide + Prephenate → 3-(4-hydroxyphenyl)pyruvate + Carbon dioxide + Nicotinamide adenine dinucleotide - reduced | cytoplasm | 1.3.1.12 | BN1247_RS06350 | -
Tyrosine Transaminase | 2-Oxoglutarate + L-tyrosine ⇌ 3-(4-hydroxyphenyl)pyruvate + L-glutamate | cytoplasm | 2.6.1.1, 2.6.1.5, 2.6.1.57, 2.6.1.9 | BN1247_RS12940 or BN1247_RS06655 or BN1247_RS04145 or BN1247_RS04050 or (BN1247_RS06345 and BN1247_RS06345) | -
PrephenateNADP+ oxidoreductase(decarboxylating) | Nicotinamide adenine dinucleotide phosphate + Prephenate → 3-(4-hydroxyphenyl)pyruvate + Carbon dioxide + Nicotinamide adenine dinucleotide phosphate - reduced | cytoplasm | 1.3.1.13 | BN1247_RS06350 | -

Subsystem: Tyrosine metabolism